A KEGG organism pathway
Organism: Streptomonospora litoralis (Prokaryotes > Bacteria > Actinomycetota > Streptomonospora)
The steps and any description are KEGG's general ones. This genome's genes are matched to them by orthology.

[Reactions]
- Formaldehyde => Formate. Formaldehyde + NAD+ + H2O <=> Formate + NADH + H+ (R00604, EC 1.2.1.46). Catalysed by glutathione-independent formaldehyde dehydrogenase: fdhA2 (EKD16_09050).
- Chloroacetaldehyde => Chloroacetic acid. Chloroacetaldehyde + NAD+ + H2O <=> Chloroacetic acid + NADH + H+ (R05286, EC 1.2.1.3). Catalysed by aldehyde dehydrogenase (NAD+): aldA (EKD16_07120), ald2 (EKD16_18005).
- Chloroacetic acid => Glycolate. Chloroacetic acid + H2O <=> Glycolate + Hydrochloric acid (R05287, EC 3.8.1.2, 3.8.1.3). Catalysed by 2-haloacid dehalogenase: hadL (EKD16_00875); haloacetate dehalogenase: EKD16_12800.
- trans-3-Chloro-2-propene-1-ol => trans-3-Chloroallyl aldehyde. trans-3-Chloro-2-propene-1-ol + NAD+ <=> trans-3-Chloroallyl aldehyde + NADH + H+ (R05233, EC 1.1.1.1). Catalysed by S-(hydroxymethyl)glutathione dehydrogenase / alcohol dehydrogenase: EKD16_12100; alcohol dehydrogenase, propanol-preferring: adh (EKD16_17315).
- trans-3-Chloroallyl aldehyde => trans-3-Chloroacrylic acid. trans-3-Chloroallyl aldehyde + H2O <=> trans-3-Chloroacrylic acid + 2 H+ (R05237, EC 1.2.1.3). Catalysed by aldehyde dehydrogenase (NAD+): aldA, ald2.
- cis-3-Chloro-2-propene-1-ol => cis-3-Chloroallyl aldehyde. cis-3-Chloro-2-propene-1-ol + NAD+ <=> cis-3-Chloroallyl aldehyde + NADH + H+ (R05234, EC 1.1.1.1). Catalysed by S-(hydroxymethyl)glutathione dehydrogenase / alcohol dehydrogenase: EKD16_12100; alcohol dehydrogenase, propanol-preferring: adh.
- cis-3-Chloroallyl aldehyde => cis-3-Chloroacrylic acid. cis-3-Chloroallyl aldehyde + H2O <=> cis-3-Chloroacrylic acid + 2 H+ (R05238, EC 1.2.1.3). Catalysed by aldehyde dehydrogenase (NAD+): aldA, ald2.

This pathway is Chloroalkane and chloroalkene degradation - Streptomonospora litoralis.
KEGG pathway strr00625
Class: Metabolism > Xenobiotics biodegradation and metabolism
